Translation factors in Parabacteroides distasonis ATCC 8503

Genome GCF_000012845.1 (Bacteroidota); 12 of 21 orthologous groups present.

- SUI1, Translation initiation factor 1 (eIF-1/SUI1) (COG0023): BDI_RS12850 (WP_005861235.1, 114 aa)
- TufA, Translation elongation factor EF-Tu, a GTPase (COG0050): BDI_RS11350 (WP_005854209.1, 395 aa)
- Pth, Peptidyl-tRNA hydrolase (COG0193; EC 3.1.1.29): BDI_RS01670 (WP_005861960.1, 187 aa)
  an N-acyl-L-alpha-aminoacyl-tRNA + H2O = an N-acyl-L-amino acid + a tRNA + H(+)
- PrfA, Protein chain release factor RF1 (COG0216): BDI_RS10520 (WP_005854384.1, 369 aa)
- Efp, Translation elongation factor P (EF-P)/translation initiation factor 5A (eIF-5A) (COG0231): BDI_RS12930 (WP_005861200.1, 188 aa)
- Tsf, Translation elongation factor EF-Ts (COG0264): BDI_RS17440 (WP_005859480.1, 329 aa)
- InfC, Translation initiation factor IF-3 (COG0290): BDI_RS03280 (WP_008779711.1, 208 aa)
- InfA, Translation initiation factor IF-1 (COG0361): BDI_RS11785 (WP_005854007.1, 72 aa)
- FusA, Translation elongation factor EF-G, a GTPase (COG0480): BDI_RS11905 (WP_005853959.1, 708 aa), BDI_RS18835 (WP_012056166.1, 718 aa)
- InfB, Translation initiation factor IF-2, a GTPase (COG0532): BDI_RS17665 (WP_005859394.1, 973 aa)
- PrfB, Protein chain release factor PrfB (COG1186): BDI_RS13760 (WP_121956209.1, 374 aa)
- PrfC, Peptide chain release factor RF-3 (COG4108): BDI_RS12555 (WP_011966876.1, 526 aa)
Not found in this genome: SUI2 (COG1093), GCD2 (COG1184), eRF1 (COG1503), GCD7 (COG1601), TIF6 (COG1976), EFB1 (COG2092), SelB (COG3276), TEF1 (COG5256), GCD11 (COG5257)
